Coenzyme metabolism > tetrahydrofolate metabolism > folyl-polyglutamate synthetase
Musa acuminata, MapMan bin assignment (PLAZA 5.0)

Identifier: 7.5.6
Parent bin: Coenzyme metabolism > tetrahydrofolate metabolism

Genes assigned to this bin (3):
- Ma06_g35910
- Ma01_g05040
- Ma09_g03530
